A KEGG organism pathway
Organism: Rathayibacter tanaceti (Prokaryotes > Bacteria > Actinomycetota > Rathayibacter)
Genes are placed on KEGG's reference pathway by orthology. The organism may not use every step.
Only part of this genome's gene assignments is listed here.

Reaction sequence 1 (genes listed for only part of it)
1. D-Fructose 6-phosphate <=> D-Mannose 6-phosphate. D-Mannose 6-phosphate <=> D-Fructose 6-phosphate (R00772, EC 5.3.1.8). Catalysed by mannose-6-phosphate isomerase: manA (GSU10_10405).
2. D-Mannose 6-phosphate <=> D-Mannose 1-phosphate. Reaction R01818.
3. D-Mannose 1-phosphate => GDP-mannose. GTP + D-Mannose 1-phosphate <=> Diphosphate + GDP-mannose (R00885, EC 2.7.7.13). Catalysed by mannose-1-phosphate guanylyltransferase: GSU10_10660.

Further reactions
  GDP-mannose => GDP-4-dehydro-6-deoxy-D-mannose. GDP-mannose <=> GDP-4-dehydro-6-deoxy-D-mannose + H2O (R00888, EC 4.2.1.47). Catalysed by GDPmannose 4,6-dehydratase: GSU10_10435.
  D-Fructose 6-phosphate => D-Fructose 1,6-bisphosphate. ATP + D-Fructose 6-phosphate <=> ADP + D-Fructose 1,6-bisphosphate (R00756, EC 2.7.1.11). Catalysed by ATP-dependent phosphofructokinase / diphosphate-dependent phosphofructokinase: GSU10_12855.
  D-Fructose 1,6-bisphosphate => D-Fructose 6-phosphate. D-Fructose 1,6-bisphosphate + H2O <=> D-Fructose 6-phosphate + Orthophosphate (R00762, EC 3.1.3.11). Catalysed by fructose-1,6-bisphosphatase II: GSU10_03080, glpX (GSU10_09965).
  D-Fructose 6-phosphate <=> D-Fructose 1,6-bisphosphate. Diphosphate + D-Fructose 6-phosphate <=> Orthophosphate + D-Fructose 1,6-bisphosphate (R00764, EC 2.7.1.90). Catalysed by ATP-dependent phosphofructokinase / diphosphate-dependent phosphofructokinase: GSU10_12855.
  D-Fructose 1,6-bisphosphate <=> D-Glyceraldehyde 3-phosphate. D-Fructose 1,6-bisphosphate <=> Glycerone phosphate + D-Glyceraldehyde 3-phosphate (R01068, EC 4.1.2.13). Catalysed by fructose-bisphosphate aldolase, class II: fbaA (GSU10_09970).
  D-Fructose 1-phosphate <=> Glycerone phosphate + D-Glyceraldehyde (R02568, EC 4.1.2.13). Catalysed by fructose-bisphosphate aldolase, class II: fbaA.
  D-Fructose 1-phosphate => D-Fructose 1,6-bisphosphate. ATP + D-Fructose 1-phosphate <=> ADP + D-Fructose 1,6-bisphosphate (R13203, EC 2.7.1.56). Catalysed by 1-phosphofructokinase: GSU10_10705.
  D-Fructose => D-Fructose 1-phosphate. Protein N(pi)-phospho-L-histidine + D-Fructose <=> Protein histidine + D-Fructose 1-phosphate (R03232, EC 2.7.1.202). Catalysed by fructose PTS system EIIA component: GSU10_10710; fructose PTS system EIIBC or EIIC component: GSU10_10720.
  D-Sorbitol => alpha-D-Glucose. D-Sorbitol + Oxygen <=> alpha-D-Glucose + Hydrogen peroxide (R11620, EC 1.1.3.41). Catalysed by alditol oxidase: GSU10_01560.
  D-Allose 6-phosphate <=> D-Allulose 6-phosphate (R09030, EC 5.3.1.6). Catalysed by ribose 5-phosphate isomerase B: GSU10_07935.

This pathway is Fructose and mannose metabolism - Rathayibacter tanaceti.
KEGG pathway rte00051
Class: Metabolism > Carbohydrate metabolism

Modules complete in this genome
  GDP-Man biosynthesis, Fru-6P => GDP-Man (M01000)
